Organism: Mus musculus
Source: Rat Genome Database disease ontology annotations
Evidence codes: ISO sequence orthology

Genes annotated directly (1):
- Ppp2ca (protein phosphatase 2 (formerly 2A), catalytic subunit, alpha isoform): ISO from OMIM; ISO from ClinVar PMID:25741868

Disease: Neurodevelopmental Disorder and Language Delay with or Without Structural Brain Abnormalities
Neurodevelopmental disorder and language delay with or without structural brain abnormalities (NEDLBA) is characterized by global developmental delay apparent from infancy. The phenotype is highly variable: patients may have hypotonia, behavioral abnormalities, and abnormalities on brain imaging, including enlarged ventricles, thin corpus callosum, and sometimes small brainstem. Many develop seizures, sometimes refractory, and some may have nonspecific dysmorphic features. Intellectual impairment can vary from mild to profound, and some patients may benefit from special education and respond well to speech therapy. NEDLBA is caused by heterozygous mutation in the PPP2CA gene on chromosome 5q31. (OMIM)
Identifier: DOID:9006344
Synonyms: HJS3; Houge-Janssens syndrome 3; NEDLBA
Parent terms: is a Language Development Disorders; is a Nervous System Malformations; is a Houge-Janssens Syndrome
